One subsystem of EMBL GEMs Paenibacillus wynnii DSM 18334, a genome-scale metabolic model of Paenibacillus wynnii DSM 18334: 96 reactions and 13 genes.
The model file names no subsystems; reactions are grouped by the subsystem or pathway that their identifiers have in BiGG, VMH, KEGG or MetaCyc, so a group may be only a fragment of its pathway.

- Dodecanoyl-ACP (n-C12:0ACP) + H+ + Phosphate -> Acyl carrier protein + Dodecanoly-phosphate (n-C12:0) in the cytosol. Acyl-(acyl carrier protein):phosphate acyltransferase (C12:0), encoded by WP_036655273.1.
- Dodecanoly-phosphate (n-C12:0) + Glycerol 3-phosphate -> 1-dodecanoyl-sn-glycerol 3-phosphate + H+ + Phosphate in the cytosol. Acyl-phosphate:glycerol-3-phosphate acyltransferase (C12:0), encoded by WP_036657219.1.
- 1-dodecanoyl-sn-glycerol 3-phosphate + Dodecanoyl-ACP (n-C12:0ACP) -> Acyl carrier protein + 1,2-didodecanoyl-sn-glycerol 3-phosphate in the cytosol. 1-tetradecanoyl-sn-glycerol 3-phosphate O-acyltransferase (n-C12:0) (EC 2.3.1.51), no gene assigned.
- CTP + H+ + 1,2-didodecanoyl-sn-glycerol 3-phosphate -> CDP-1,2-didodecanoylglycerol + Diphosphate in the cytosol. CDP-diacylglycerol synthetase (n-C12:0) (EC 2.7.7.41), encoded by WP_036652072.1 or WP_036656395.1.
- CDP-1,2-didodecanoylglycerol + Glycerol 3-phosphate -> CMP + H+ + Phosphatidylglycerophosphate (didodecanoyl, n-C12:0) in the cytosol. Phosphatidylglycerol synthase (n-C12:0) (EC 2.7.8.5), encoded by WP_036650987.1.
- H2O + Phosphatidylglycerophosphate (didodecanoyl, n-C12:0) -> Phosphatidylglycerol (didodecanoyl, n-C12:0) + Phosphate in the cytosol. Phosphatidylglycerol phosphate phosphatase (n-C14:0) (EC 3.1.3.27), no gene assigned.
- CDP-1,2-didodecanoylglycerol + L-Serine -> CMP + H+ + Phosphatidylserine (didodecanoyl, n-C12:0) in the cytosol. Phosphatidylserine syntase (n-C12:0) (EC 2.7.8.8), encoded by WP_036652843.1.
- H+ + Phosphatidylserine (didodecanoyl, n-C12:0) -> CO2 + Phosphatidylethanolamine (didodecanoyl, n-C12:0) in the cytosol. Phosphatidylserine decarboxylase (n-C12:0) (EC 4.1.1.65), no gene assigned.
- H+ + Myristoyl-ACP (n-C14:0ACP) + Phosphate -> Acyl carrier protein + Tetradecanoyl-phosphate (n-C14:0) in the cytosol. Acyl-(acyl carrier protein):phosphate acyltransferase (C14:0), encoded by WP_036655273.1.
- Glycerol 3-phosphate + Tetradecanoyl-phosphate (n-C14:0) -> 1-tetradecanoyl-sn-glycerol 3-phosphate + H+ + Phosphate in the cytosol. Acyl-phosphate:glycerol-3-phosphate acyltransferase (C14:0), encoded by WP_036657219.1.
- 1-tetradecanoyl-sn-glycerol 3-phosphate + Myristoyl-ACP (n-C14:0ACP) -> Acyl carrier protein + 1,2-ditetradecanoyl-sn-glycerol 3-phosphate in the cytosol. 1-tetradecanoyl-sn-glycerol 3-phosphate O-acyltransferase (n-C14:0) (EC 2.3.1.51), no gene assigned.
- CTP + H+ + 1,2-ditetradecanoyl-sn-glycerol 3-phosphate -> CDP-1,2-ditetradecanoylglycerol + Diphosphate in the cytosol. CDP-diacylglycerol synthetase (n-C14:0) (EC 2.7.7.41), encoded by WP_036652072.1 or WP_036656395.1.
- CDP-1,2-ditetradecanoylglycerol + Glycerol 3-phosphate -> CMP + H+ + Phosphatidylglycerophosphate (ditetradecanoyl, n-C14:0) in the cytosol. Phosphatidylglycerol synthase (n-C14:0), encoded by WP_036650987.1.
- CDP-1,2-ditetradecanoylglycerol + L-Serine -> CMP + H+ + Phosphatidylserine (ditetradecanoyl, n-C14:0) in the cytosol. Phosphatidylserine syntase (n-C14:0), encoded by WP_036652843.1.
- H+ + Phosphatidylserine (ditetradecanoyl, n-C14:0) -> CO2 + Phosphatidylethanolamine (ditetradecanoyl, n-C14:0) in the cytosol. Phosphatidylserine decarboxylase (n-C14:0), no gene assigned.
- H+ + Phosphate + Cis-tetradec-7-enoyl-[acyl-carrier protein] (n-C14:1) -> Acyl carrier protein + Tetradecanoyl-phosphate (n-C14:1) in the cytosol. Acyl-(acyl carrier protein):phosphate acyltransferase (C14:1), encoded by WP_036655273.1.
- Glycerol 3-phosphate + Tetradecanoyl-phosphate (n-C14:1) -> 1-tetradec-7-enoyl-sn-glycerol 3-phosphate + H+ + Phosphate in the cytosol. Acyl-phosphate:glycerol-3-phosphate acyltransferase (C14:1), encoded by WP_036657219.1.
- 1-tetradec-7-enoyl-sn-glycerol 3-phosphate + Cis-tetradec-7-enoyl-[acyl-carrier protein] (n-C14:1) -> Acyl carrier protein + 1,2-ditetradec-7-enoyl-sn-glycerol 3-phosphate in the cytosol. 1-tetradec-7-enoyl-sn-glycerol 3-phosphate O-acyltransferase (n-C14:1) (EC 2.3.1.51), no gene assigned.
- CTP + H+ + 1,2-ditetradec-7-enoyl-sn-glycerol 3-phosphate -> CDP-1,2-ditetradec-7-enoylglycerol + Diphosphate in the cytosol. CDP-diacylglycerol synthetase (n-C14:1) (EC 2.7.7.41), encoded by WP_036652072.1.
- CDP-1,2-ditetradec-7-enoylglycerol + Glycerol 3-phosphate -> CMP + H+ + Phosphatidylglycerophosphate (ditetradec-7-enoyl, n-C14:1) in the cytosol. Phosphatidylglycerol synthase (n-C14:1), encoded by WP_036650987.1.
- H2O + Phosphatidylglycerophosphate (ditetradec-7-enoyl, n-C14:1) -> Phosphatidylglycerol (ditetradec-7-enoyl, n-C14:1) + Phosphate in the cytosol. Phosphatidylglycerol phosphate phosphatase (n-C14:1), no gene assigned.
- H+ + Palmitoyl-ACP (n-C16:0ACP) + Phosphate -> Acyl carrier protein + Hexadecanoyl-phosphate (n-C16:0) in the cytosol. Acyl-(acyl carrier protein):phosphate acyltransferase (C16:0), encoded by WP_036655273.1.
- Glycerol 3-phosphate + Hexadecanoyl-phosphate (n-C16:0) -> 1-hexadecanoyl-sn-glycerol 3-phosphate + H+ + Phosphate in the cytosol. Acyl-phosphate:glycerol-3-phosphate acyltransferase (C16:0), encoded by WP_036657219.1.
- 1-hexadecanoyl-sn-glycerol 3-phosphate + Palmitoyl-ACP (n-C16:0ACP) -> Acyl carrier protein + 1,2-dihexadecanoyl-sn-glycerol 3-phosphate in the cytosol. 1-hexadecanoyl-sn-glycerol 3-phosphate O-acyltransferase (n-C16:0) (EC 2.3.1.51), no gene assigned.
- CTP + H+ + 1,2-dihexadecanoyl-sn-glycerol 3-phosphate -> CDP-1,2-dihexadecanoylglycerol + Diphosphate in the cytosol. CDP-diacylglycerol synthetase (n-C16:0) (EC 2.7.7.41), encoded by WP_036652072.1 or WP_036656395.1.
- CDP-1,2-dihexadecanoylglycerol + Glycerol 3-phosphate -> CMP + H+ + Phosphatidylglycerophosphate (dihexadecanoyl, n-C16:0) in the cytosol. Phosphatidylglycerol synthase (n-C16:0) (EC 2.7.8.5), encoded by WP_036650987.1.
- CDP-1,2-dihexadecanoylglycerol + L-Serine -> CMP + H+ + Phosphatidylserine (dihexadecanoyl, n-C16:0) in the cytosol. Phosphatidylserine syntase (n-C16:0) (EC 2.7.8.8), encoded by WP_036652843.1.
- H+ + Phosphatidylserine (dihexadecanoyl, n-C16:0) -> CO2 + Phosphatidylethanolamine (dihexadecanoyl, n-C16:0) in the cytosol. Phosphatidylserine decarboxylase (n-C16:0) (EC 4.1.1.65), no gene assigned.
- H+ + Cis-hexadec-9-enoyl-[acyl-carrier protein] (n-C16:1) + Phosphate -> Acyl carrier protein + Hexadecanoyl-phosphate (n-C16:1) in the cytosol. Acyl-(acyl carrier protein):phosphate acyltransferase (C16:1), encoded by WP_036655273.1.
- Glycerol 3-phosphate + Hexadecanoyl-phosphate (n-C16:1) -> 1-hexadec-9-enoyl-sn-glycerol 3-phosphate + H+ + Phosphate in the cytosol. Acyl-phosphate:glycerol-3-phosphate acyltransferase (C16:1), encoded by WP_036657219.1.
- 1-hexadec-9-enoyl-sn-glycerol 3-phosphate + Cis-hexadec-9-enoyl-[acyl-carrier protein] (n-C16:1) -> Acyl carrier protein + 1,2-dihexadec-9-enoyl-sn-glycerol 3-phosphate in the cytosol. 1-hexadec-7-enoyl-sn-glycerol 3-phosphate O-acyltransferase (n-C16:1) (EC 2.3.1.51), no gene assigned.
- CTP + H+ + 1,2-dihexadec-9-enoyl-sn-glycerol 3-phosphate -> CDP-1,2-dihexadec-9-enoylglycerol + Diphosphate in the cytosol. CDP-diacylglycerol synthetase (n-C16:1) (EC 2.7.7.41), encoded by WP_036652072.1 or WP_036656395.1.
- CDP-1,2-dihexadec-9-enoylglycerol + Glycerol 3-phosphate -> CMP + H+ + Phosphatidylglycerophosphate (dihexadec-9-enoyl, n-C16:1) in the cytosol. Phosphatidylglycerol synthase (n-C16:1) (EC 2.7.8.5), encoded by WP_036650987.1.
- H2O + Phosphatidylglycerophosphate (dihexadec-9-enoyl, n-C16:1) -> Phosphatidylglycerol (dihexadec-9-enoyl, n-C16:1) + Phosphate in the cytosol. Phosphatidylglycerol phosphate phosphatase (n-C16:1) (EC 3.1.3.27), no gene assigned.
- CDP-1,2-dihexadec-9-enoylglycerol + L-Serine -> CMP + H+ + Phosphatidylserine (dihexadec-9-enoyl, n-C16:1) in the cytosol. Phosphatidylserine syntase (n-C16:1) (EC 2.7.8.8), encoded by WP_036652843.1.
- H+ + Phosphatidylserine (dihexadec-9-enoyl, n-C16:1) -> CO2 + Phosphatidylethanolamine (dihexadec-9enoyl, n-C16:1) in the cytosol. Phosphatidylserine decarboxylase (n-C16:1) (EC 4.1.1.65), no gene assigned.
- H+ + Octadecanoyl-ACP (n-C18:0ACP) + Phosphate -> Acyl carrier protein + Octadecanoyl-phosphate (n-C18:0) in the cytosol. Acyl-(acyl carrier protein):phosphate acyltransferase (C18:0), encoded by WP_036655273.1.
- Glycerol 3-phosphate + Octadecanoyl-phosphate (n-C18:0) -> 1-octadecanoyl-sn-glycerol 3-phosphate + H+ + Phosphate in the cytosol. Acyl-phosphate:glycerol-3-phosphate acyltransferase (C18:0), encoded by WP_036657219.1.
- 1-octadecanoyl-sn-glycerol 3-phosphate + Octadecanoyl-ACP (n-C18:0ACP) -> Acyl carrier protein + 1,2-dioctadecanoyl-sn-glycerol 3-phosphate in the cytosol. 1-octadecanoyl-sn-glycerol 3-phosphate O-acyltransferase (n-C18:0) (EC 2.3.1.51), no gene assigned.
- CTP + H+ + 1,2-dioctadecanoyl-sn-glycerol 3-phosphate -> CDP-1,2-dioctadecanoylglycerol + Diphosphate in the cytosol. CDP-diacylglycerol synthetase (n-C18:0) (EC 2.7.7.41), encoded by WP_036652072.1 or WP_036656395.1.
- CDP-1,2-dioctadecanoylglycerol + L-Serine -> CMP + H+ + Phosphatidylserine (dioctadecanoyl, n-C18:0) in the cytosol. Phosphatidylserine syntase (n-C18:0) (EC 2.7.8.8), encoded by WP_036652843.1.
- H+ + Phosphatidylserine (dioctadecanoyl, n-C18:0) -> CO2 + Phosphatidylethanolamine (dioctadecanoyl, n-C18:0) in the cytosol. Phosphatidylserine decarboxylase (n-C18:0) (EC 4.1.1.65), no gene assigned.
- H+ + Cis-octadec-11-enoyl-[acyl-carrier protein] (n-C18:1) + Phosphate -> Acyl carrier protein + Octadecanoyl-phosphate (n-C18:1) in the cytosol. Acyl-(acyl carrier protein):phosphate acyltransferase (C18:1), encoded by WP_036655273.1.
- Glycerol 3-phosphate + Octadecanoyl-phosphate (n-C18:1) -> 1-octadec-11-enoyl-sn-glycerol 3-phosphate + H+ + Phosphate in the cytosol. Acyl-phosphate:glycerol-3-phosphate acyltransferase (C18:1), encoded by WP_036657219.1.
- 1-octadec-11-enoyl-sn-glycerol 3-phosphate + Cis-octadec-11-enoyl-[acyl-carrier protein] (n-C18:1) -> Acyl carrier protein + 1,2-dioctadec-11-enoyl-sn-glycerol 3-phosphate in the cytosol. 1-octadec-7-enoyl-sn-glycerol 3-phosphate O-acyltransferase (n-C18:1) (EC 2.3.1.51), no gene assigned.
- CTP + H+ + 1,2-dioctadec-11-enoyl-sn-glycerol 3-phosphate -> CDP-1,2-dioctadec-11-enoylglycerol + Diphosphate in the cytosol. CDP-diacylglycerol synthetase (n-C18:1) (EC 2.7.7.41), encoded by WP_036652072.1 or WP_036656395.1.
- CDP-1,2-dioctadec-11-enoylglycerol + Glycerol 3-phosphate -> CMP + H+ + Phosphatidylglycerophosphate (dioctadec-11-enoyl, n-C18:1) in the cytosol. Phosphatidylglycerol synthase (n-C18:1) (EC 2.7.8.5), encoded by WP_036650987.1.
- H2O + Phosphatidylglycerophosphate (dioctadec-11-enoyl, n-C18:1) -> Phosphatidylglycerol (dioctadec-11-enoyl, n-C18:1) + Phosphate in the cytosol. Phosphatidylglycerol phosphate phosphatase (n-C18:1) (EC 3.1.3.27), no gene assigned.
- CDP-1,2-dioctadec-11-enoylglycerol + L-Serine -> CMP + H+ + Phosphatidylserine (dioctadec-11-enoyl, n-C18:1) in the cytosol. Phosphatidylserine syntase (n-C18:1) (EC 2.7.8.8), encoded by WP_036652843.1.
- H+ + Phosphatidylserine (dioctadec-11-enoyl, n-C18:1) -> CO2 + Phosphatidylethanolamine (dioctadec-11-enoyl, n-C18:1) in the cytosol. Phosphatidylserine decarboxylase (n-C18:1) (EC 4.1.1.65), no gene assigned.
- Acetol + H+ + NADH -> (R)-Propane-1,2-diol + NAD+ in the cytosol. Aldose reductase (acetol), encoded by WP_036653919.1.
- 1,2-Diacyl-sn-glycerol (ditetradecanoyl, n-C14:0) + ATP -> ADP + H+ + 1,2-ditetradecanoyl-sn-glycerol 3-phosphate in the cytosol. Diacylglycerol kinase (n-C14:0), encoded by WP_036650334.1 or WP_036657964.1.
- 1,2-Diacyl-sn-glycerol (ditetradec-7-enoyl, n-C14:1) + ATP -> ADP + H+ + 1,2-ditetradec-7-enoyl-sn-glycerol 3-phosphate in the cytosol. Diacylglycerol kinase (n-C14:1), encoded by WP_036650334.1 or WP_036657964.1.
- 2-Acyl-sn-glycero-3-phosphoethanolamine (n-C12:0) + H2O -> Dodecanoate (n-C12:0) + Sn-Glycero-3-phosphoethanolamine + H+ in the cytosol. Lysophospholipase L2 (2-acylglycerophosphoethanolamine, n-C12:0), no gene assigned.
- Sn-Glycero-3-phosphoethanolamine + H2O -> Ethanolamine + Glycerol 3-phosphate + H+ in the cytosol. Glycerophosphodiester phosphodiesterase (Glycerophosphoethanolamine) (EC 3.1.4.46), encoded by WP_036649736.1 or WP_036654306.1.
- Dodecanoyl-ACP (n-C12:0ACP) + Glycerol 3-phosphate -> 1-dodecanoyl-sn-glycerol 3-phosphate + Acyl carrier protein in the cytosol. Glycerol-3-phosphate acyltransferase (C12:0) (EC 2.3.1.15), encoded by WP_036655273.1.
- Glycerol 3-phosphate + Myristoyl-ACP (n-C14:0ACP) -> 1-tetradecanoyl-sn-glycerol 3-phosphate + Acyl carrier protein in the cytosol. Glycerol-3-phosphate acyltransferase (C14:0) (EC 2.3.1.15), encoded by WP_036655273.1.
- Glycerol 3-phosphate + Palmitoyl-ACP (n-C16:0ACP) -> 1-hexadecanoyl-sn-glycerol 3-phosphate + Acyl carrier protein in the cytosol. Glycerol-3-phosphate acyltransferase (C16:0) (EC 2.3.1.15), encoded by WP_036655273.1 or WP_036657219.1.
- Glycerol 3-phosphate + Cis-hexadec-9-enoyl-[acyl-carrier protein] (n-C16:1) -> 1-hexadec-9-enoyl-sn-glycerol 3-phosphate + Acyl carrier protein in the cytosol. Glycerol-3-phosphate acyltransferase (C16:1) (EC 2.3.1.15), encoded by WP_036655273.1 or WP_036657219.1.
- Glycerol 3-phosphate + Octadecanoyl-ACP (n-C18:0ACP) -> 1-octadecanoyl-sn-glycerol 3-phosphate + Acyl carrier protein in the cytosol. Glycerol-3-phosphate acyltransferase (C18:0) (EC 2.3.1.15), encoded by WP_036655273.1 or WP_036657219.1.
- Glycerol 3-phosphate + Cis-octadec-11-enoyl-[acyl-carrier protein] (n-C18:1) -> 1-octadec-11-enoyl-sn-glycerol 3-phosphate + Acyl carrier protein in the cytosol. Glycerol-3-phosphate acyltransferase (C18:1) (EC 2.3.1.15), encoded by WP_036655273.1 or WP_036657219.1.
- Glycerol 3-phosphate + NAD+ <-> Dihydroxyacetone phosphate + H+ + NADH in the cytosol. Glycerol-3-phosphate dehydrogenase (NAD) (EC 1.1.1.94), encoded by WP_036657216.1.
- 2-Acyl-sn-glycero-3-phosphoethanolamine (n-C14:0) + H2O -> Sn-Glycero-3-phosphoethanolamine + H+ + Tetradecanoate (n-C14:0) in the cytosol. Lysophospholipase L2 (2-acylglycerophosphoethanolamine, n-C14:0), no gene assigned.
- 2-Acyl-sn-glycero-3-phosphoethanolamine (n-C16:0) + H2O -> Sn-Glycero-3-phosphoethanolamine + H+ + Hexadecanoate (n-C16:0) in the cytosol. Lysophospholipase L2 (2-acylglycerophosphoethanolamine, n-C16:0) (EC 3.1.1.5), encoded by WP_036649411.1.
- 2-Acyl-sn-glycero-3-phosphoglycerol (n-C16:0) + ATP + Hexadecanoate (n-C16:0) -> AMP + Phosphatidylglycerol (dihexadecanoyl, n-C16:0) + Diphosphate in the cytosol. 2-acyl-glycerophospho-glycerol acyltransferase (n-C16:0), no gene assigned.
- 2-Acyl-sn-glycero-3-phosphoethanolamine (n-C16:1) + H2O -> Sn-Glycero-3-phosphoethanolamine + H+ + Hexadecenoate (n-C16:1) in the cytosol. Lysophospholipase L2 (2-acylglycerophosphoethanolamine, n-C16:1), no gene assigned.
- 2-Acyl-sn-glycero-3-phosphoethanolamine (n-C18:0) + H2O -> Sn-Glycero-3-phosphoethanolamine + H+ + Octadecanoate (n-C18:0) in the cytosol. Lysophospholipase L2 (2-acylglycerophosphoethanolamine, n-C18:0) (EC 3.1.1.5), encoded by WP_036649411.1.
- 2-Acyl-sn-glycero-3-phosphoethanolamine (n-C18:1) + H2O -> Sn-Glycero-3-phosphoethanolamine + H+ + Octadecenoate (n-C18:1) in the cytosol. Lysophospholipase L2 (2-acylglycerophosphoethanolamine, n-C18:1), no gene assigned.
- 2-Acyl-sn-glycero-3-phosphoglycerol (n-C12:0) + H2O -> Dodecanoate (n-C12:0) + Glycerophosphoglycerol + H+ in the cytosol. Lysophospholipase L2 (2-acylglycerophosphoglycerol, n-C12:0), no gene assigned.
- Glycerophosphoglycerol + H2O -> Glycerol + Glycerol 3-phosphate + H+ in the cytosol. Glycerophosphodiester phosphodiesterase (Glycerophosphoglycerol) (EC 3.1.4.46), encoded by WP_036649736.1 or WP_036654306.1.
- 2-Acyl-sn-glycero-3-phosphoglycerol (n-C14:0) + H2O -> Glycerophosphoglycerol + H+ + Tetradecanoate (n-C14:0) in the cytosol. Lysophospholipase L2 (2-acylglycerophosphoglycerol, n-C14:0), no gene assigned.
- 2-Acyl-sn-glycero-3-phosphoglycerol (n-C14:1) + H2O -> Glycerophosphoglycerol + H+ + Tetradecenoate (n-C14:1) in the cytosol. Lysophospholipase L2 (2-acylglycerophosphoglycerol, n-C14:1), no gene assigned.
- 2-Acyl-sn-glycero-3-phosphoethanolamine (n-C14:1) + ATP + Tetradecenoate (n-C14:1) -> AMP + Phosphatidylethanolamine (ditetradec-7-enoyl, n-C14:1) + Diphosphate in the cytosol. 2-acyl-glycerophospho-ethanolamine acyltransferase (n-C14:1), no gene assigned.
- 2-Acyl-sn-glycero-3-phosphoglycerol (n-C16:0) + H2O -> Glycerophosphoglycerol + H+ + Hexadecanoate (n-C16:0) in the cytosol. Lysophospholipase L2 (2-acylglycerophosphoglycerol, n-C16:0), no gene assigned.
- 2-Acyl-sn-glycero-3-phosphoglycerol (n-C16:1) + H2O -> Glycerophosphoglycerol + H+ + Hexadecenoate (n-C16:1) in the cytosol. Lysophospholipase L2 (2-acylglycerophosphoglycerol, n-C16:1), no gene assigned.
- 2-Acyl-sn-glycero-3-phosphoglycerol (n-C18:1) + H2O -> Glycerophosphoglycerol + H+ + Octadecenoate (n-C18:1) in the cytosol. Lysophospholipase L2 (2-acylglycerophosphoglycerol, n-C18:1), no gene assigned.
- H2O + 1,2-ditetradecanoyl-sn-glycerol 3-phosphate -> 1,2-Diacyl-sn-glycerol (ditetradecanoyl, n-C14:0) + Phosphate in the periplasm. Phosphatidate phosphatase (periplasmic, n-C14:0), no gene assigned.
- H2O + Phosphatidylglycerophosphate (ditetradecanoyl, n-C14:0) -> Phosphatidylglycerol (ditetradecanoyl, n-C14:0) + Phosphate in the periplasm. Phosphatidylglycerol phosphate phosphatase (periplasm, n-C14:0), no gene assigned.
- H2O + Phosphatidylglycerol (ditetradecanoyl, n-C14:0) -> 2-Acyl-sn-glycero-3-phosphoglycerol (n-C14:0) + H+ + Tetradecanoate (n-C14:0) in the periplasm. Phospholipase A1 (phosphatidylglycerol, n-C14:0) (periplasm), no gene assigned.
- H2O + Phosphatidylglycerophosphate (ditetradec-7-enoyl, n-C14:1) -> Phosphatidylglycerol (ditetradec-7-enoyl, n-C14:1) + Phosphate in the periplasm. Phosphatidylglycerol phosphate phosphatase (periplasm, n-C14:1), no gene assigned.
- 2 Phosphatidylglycerol (ditetradec-7-enoyl, n-C14:1) <-> Cardiolipin (tetratetradec-7-enoyl, n-C14:1) + Glycerol in the periplasm. Cardiolipin synthase (periplasmic, n-C14:1), no gene assigned.
- Cardiolipin (tetratetradec-7-enoyl, n-C14:1) + H2O -> H+ + 1,2-ditetradec-7-enoyl-sn-glycerol 3-phosphate + Phosphatidylglycerol (ditetradec-7-enoyl, n-C14:1) in the periplasm. Cardiolipin hydrolase (periplasm, n-C14:1), no gene assigned.
- H2O + 1,2-ditetradec-7-enoyl-sn-glycerol 3-phosphate -> 1,2-Diacyl-sn-glycerol (ditetradec-7-enoyl, n-C14:1) + Phosphate in the periplasm. Phosphatidate phosphatase (periplasmic, n-C14:1), no gene assigned.
- H2O + Phosphatidylglycerol (ditetradec-7-enoyl, n-C14:1) -> 2-Acyl-sn-glycero-3-phosphoglycerol (n-C14:1) + H+ + Tetradecenoate (n-C14:1) in the periplasm. Phospholipase A1 (phosphatidylglycerol, n-C14:1) (periplasm), no gene assigned.
- H2O + Phosphatidylglycerophosphate (dihexadecanoyl, n-C16:0) -> Phosphatidylglycerol (dihexadecanoyl, n-C16:0) + Phosphate in the periplasm. Phosphatidylglycerol phosphate phosphatase (periplasm, n-C16:0) (EC 3.1.3.27), no gene assigned.
- H2O + Phosphatidylglycerol (dihexadecanoyl, n-C16:0) -> 2-Acyl-sn-glycero-3-phosphoglycerol (n-C16:0) + H+ + Hexadecanoate (n-C16:0) in the periplasm. Phospholipase A1 (phosphatidylglycerol, n-C16:0) (periplasm), no gene assigned.
- H2O + Phosphatidylethanolamine (didodecanoyl, n-C12:0) -> 2-Acyl-sn-glycero-3-phosphoethanolamine (n-C12:0) + Dodecanoate (n-C12:0) + H+ in the periplasm. Phospholipase A1 (phosphatidylethanolamine, n-C12:0) (periplasm), no gene assigned.
- H2O + Phosphatidylethanolamine (ditetradecanoyl, n-C14:0) -> 2-Acyl-sn-glycero-3-phosphoethanolamine (n-C14:0) + H+ + Tetradecanoate (n-C14:0) in the periplasm. Phospholipase A1 (phosphatidylethanolamine, n-C14:0) (periplasm), no gene assigned.
- H2O + Phosphatidylethanolamine (ditetradec-7-enoyl, n-C14:1) -> 2-Acyl-sn-glycero-3-phosphoethanolamine (n-C14:1) + H+ + Tetradecenoate (n-C14:1) in the periplasm. Phospholipase A1 (phosphatidylethanolamine, n-C14:1) (periplasm), no gene assigned.
- H2O + Phosphatidylethanolamine (dihexadecanoyl, n-C16:0) -> 2-Acyl-sn-glycero-3-phosphoethanolamine (n-C16:0) + H+ + Hexadecanoate (n-C16:0) in the periplasm. Phospholipase A1 (phosphatidylethanolamine, n-C16:0) (periplasm) (EC 3.1.1.32), no gene assigned.
- H2O + Phosphatidylethanolamine (dihexadec-9enoyl, n-C16:1) -> 2-Acyl-sn-glycero-3-phosphoethanolamine (n-C16:1) + H+ + Hexadecenoate (n-C16:1) in the periplasm. Phospholipase A1 (phosphatidylethanolamine, n-C16:1) (periplasm), no gene assigned.
- H2O + Phosphatidylethanolamine (dioctadecanoyl, n-C18:0) -> 2-Acyl-sn-glycero-3-phosphoethanolamine (n-C18:0) + H+ + Octadecanoate (n-C18:0) in the periplasm. Phospholipase A1 (phosphatidylethanolamine, n-C18:0) (periplasm) (EC 3.1.1.32), no gene assigned.
- H2O + Phosphatidylethanolamine (dioctadec-11-enoyl, n-C18:1) -> 2-Acyl-sn-glycero-3-phosphoethanolamine (n-C18:1) + H+ + Octadecenoate (n-C18:1) in the periplasm. Phospholipase A1 (phosphatidylethanolamine, n-C18:1) (periplasm), no gene assigned.
- H2O + Phosphatidylglycerol (didodecanoyl, n-C12:0) -> 2-Acyl-sn-glycero-3-phosphoglycerol (n-C12:0) + Dodecanoate (n-C12:0) + H+ in the periplasm. Phospholipase A1 (phosphatidylglycerol, n-C12:0) (periplasm), no gene assigned.
- H2O + Phosphatidylglycerol (dihexadec-9-enoyl, n-C16:1) -> 2-Acyl-sn-glycero-3-phosphoglycerol (n-C16:1) + H+ + Hexadecenoate (n-C16:1) in the periplasm. Phospholipase A1 (phosphatidylglycerol, n-C16:1) (periplasm), no gene assigned.
- H2O + Phosphatidylglycerol (dioctadec-11-enoyl, n-C18:1) -> 2-Acyl-sn-glycero-3-phosphoglycerol (n-C18:1) + H+ + Octadecenoate (n-C18:1) in the periplasm. Phospholipase A1 (phosphatidylglycerol, n-C18:1) (periplasm), no gene assigned.

Subsystem: Glycerophospholipid metabolism